MapMan bin: RNA biosynthesis > transcriptional regulation > AHL transcription factor superfamily
Species: Erigeron canadensis
Database: MapMan bin assignment (PLAZA 5.0)
Identifier: 15.5.8
Parent bin: RNA biosynthesis > transcriptional regulation
Child terms with annotated genes: RNA biosynthesis > transcriptional regulation > AHL transcription factor superfamily > clade-A transcription factor (AHL) (14); RNA biosynthesis > transcriptional regulation > AHL transcription factor superfamily > clade-B transcription factor (AHL) (13)

RNA biosynthesis > transcriptional regulation > AHL transcription factor superfamily > clade-A transcription factor (AHL) (14):
- ECA232G0169
- ECA232G2162
- ECA232G2435
- ECA232G4764
- ECA233G5473
- ECA233G5574
- ECA233G5717
- ECA234G0383
- ECA236G4895
- ECA240G0328
- ECA246G1636
- ECA246G2725
- ECA247G2958
- ECA248G2308

RNA biosynthesis > transcriptional regulation > AHL transcription factor superfamily > clade-B transcription factor (AHL) (13):
- ECA232G4521
- ECA236G3456
- ECA246G0943
- ECA240G3801
- ECA238G3006
- ECA233G1450
- ECA233G0033
- ECA233G4535
- ECA240G4560
- ECA233G1284
- ECA238G1098
- ECA246G1218
- ECA238G0001
